Organism: Hordeum vulgare
Source: MapMan bin assignment (PLAZA 5.0)

Genes assigned to this bin (1):
- Horvu_MOREX_7H01G378400

MapMan bin: Vesicle trafficking > post-Golgi trafficking > vesicle tethering > Golgin-mediated tethering > golgin (GC3/GC4)
Identifier: 22.3.4.10.5
Parent bin: Vesicle trafficking > post-Golgi trafficking > vesicle tethering > Golgin-mediated tethering
